EMBL GEMs Lactobacillus kullabergensis Biut2: Transport, Outer Membrane Porin
Organism: Lactobacillus kullabergensis Biut2
34 reactions and 1 gene.
The model file names no subsystems; reactions are grouped by the subsystem or pathway that their identifiers have in BiGG, VMH, KEGG or MetaCyc, so a group may be only a fragment of its pathway.

- 2',3'-Cyclic AMP [extracellular space] <=> 2',3'-Cyclic AMP [periplasm]. 23cAMP transport via diffusion (extracellular to periplasm), no gene assigned.
- 2',3'-Cyclic CMP [extracellular space] <=> 2',3'-Cyclic CMP [periplasm]. 23cCMP transport via diffusion (extracellular to periplasm), no gene assigned.
- 2',3'-Cyclic GMP [extracellular space] <=> 2',3'-Cyclic GMP [periplasm]. 23cGMP transport via diffusion (extracellular to periplasm), no gene assigned.
- 2',3'-Cyclic UMP [extracellular space] <=> 2',3'-Cyclic UMP [periplasm]. 23cUMP transport via diffusion (extracellular to periplasm), no gene assigned.
- N-Acetylmuramate [extracellular space] => N-Acetylmuramate [periplasm]. N-acetylmuramate transport via diffusion (extracellular to periplasm), no gene assigned.
- Aminoimidazole-riboside [extracellular space] <=> Aminoimidazole-riboside [periplasm]. Aminoimidazole riboside transport via diffusion extracellular to periplasm, no gene assigned.
- Calcium [extracellular space] <=> Calcium [periplasm]. Calcium (Ca+2) transport via diffusion (extracellular to periplasm) (EC 3.6.3.8), no gene assigned.
- Cadmium [extracellular space] <=> Cadmium [periplasm]. Cadmium (Cd+2) transport via diffusion (extracellular to periplasm), no gene assigned.
- Chloride [extracellular space] <=> Chloride [periplasm]. Chloride (Cl-1) transport via diffusion (extracellular to periplasm), no gene assigned.
- Co2+ [extracellular space] <=> Co2+ [periplasm]. Cobalt (Co+2) transport via diffusion (extracellular to periplasm), no gene assigned.
- L-Carnitine [extracellular space] <=> L-Carnitine [periplasm]. L-carnitine transport via diffusion (extracellular to periplasm), no gene assigned.
- L-Cysteine [extracellular space] <=> L-Cysteine [periplasm]. L-cysteine transport via diffusion (extracellular to periplasm), no gene assigned.
- Cytidine [extracellular space] <=> Cytidine [periplasm]. Cytidine transport via diffusion (extracellular to periplasm), no gene assigned.
- D Arabinose [extracellular space] <=> D Arabinose [periplasm]. D-arabinose transport via diffusion (extracellular to periplasm), encoded by WP_045928652.1.
- Fe2+ [extracellular space] <=> Fe2+ [periplasm]. Iron (II) transport via diffusion (extracellular to periplasm), no gene assigned.
- Fructoselysine [extracellular space] <=> Fructoselysine [periplasm]. Fructoselysine transporter via diffusion (extracellular), no gene assigned.
- D-Fructose [extracellular space] <=> D-Fructose [periplasm]. D-fructose transport via diffusion (extracellular to periplasm), no gene assigned.
- Sn-Glycero-3-phosphoethanolamine [extracellular space] <=> Sn-Glycero-3-phosphoethanolamine [periplasm]. Glycero-3-phosphoethanolamine transport via diffusion (extracellular to periplasm), no gene assigned.
- Gamma-butyrobetaine [extracellular space] <=> Gamma-butyrobetaine [periplasm]. Gamma-butyrobetaine transport via diffusion (extracellular to periplasm), no gene assigned.
- Guanosine [extracellular space] <=> Guanosine [periplasm]. Guanosine transport via diffusion (extracellular to periplasm), no gene assigned.
- H2O [extracellular space] <=> H2O [periplasm]. H2O transport via diffusion (extracellular to periplasm), spontaneous (no gene).
- Hydrogen sulfide [extracellular space] <=> Hydrogen sulfide [periplasm]. H2s transport via diffusion (extracellular to periplasm), no gene assigned.
- Potassium [extracellular space] <=> Potassium [periplasm]. Potassium transport via diffusion (extracellular to periplasm), no gene assigned.
- Lactose [extracellular space] <=> Lactose [periplasm]. Lactose transport via diffusion (extracellular to periplasm), no gene assigned.
- Melibiose [extracellular space] <=> Melibiose [periplasm]. Melibiose transport via diffusion (extracellular to periplasm), no gene assigned.
- Magnesium [extracellular space] <=> Magnesium [periplasm]. Magnesium (Mg+2) transport via diffusion (extracellular to periplasm), no gene assigned.
- Mn2+ [extracellular space] <=> Mn2+ [periplasm]. Manganese (Mn+2) transport via diffusion (extracellular to periplasm), no gene assigned.
- Ammonium [extracellular space] <=> Ammonium [periplasm]. Ammonia transport via diffusion (extracellular to periplasm), spontaneous (no gene).
- Ornithine [extracellular space] <=> Ornithine [periplasm]. Ornithine transport via diffusion (extracellular to periplasm), no gene assigned.
- Phosphate [extracellular space] <=> Phosphate [periplasm]. Phosphate transport via diffusion (extracellular to periplasm), no gene assigned.
- Putrescine [extracellular space] <=> Putrescine [periplasm]. Putrescine transport via diffusion (extracellular to periplasm), no gene assigned.
- Pyruvate [extracellular space] <=> Pyruvate [periplasm]. Pyruvate transport via diffusion (extracellular to periplasm), no gene assigned.
- Quinate [extracellular space] <=> Quinate [periplasm]. Quinate transport via diffusion (extracellular to periplasm), no gene assigned.
- Raffinose [extracellular space] <=> Raffinose [periplasm]. Raffinose transport transport via diffusion extracellular to periplasm, encoded by WP_045928652.1.